alpha-Linolenic acid metabolism - Acyrthosiphon pisum (pea aphid)
KEGG pathway api00592
Organism: Acyrthosiphon pisum (pea aphid) (Eukaryotes > Animals > Insects > other Insecta)
Projected from a reference pathway through KEGG orthologs, so not all of it need apply to this organism.
Class: Metabolism > Lipid metabolism

Reactions
- OPC8-CoA => trans-2-Enoyl-OPC8-CoA. OPC8-CoA + FAD <=> trans-2-Enoyl-OPC8-CoA + FADH2 (R07888, EC 1.3.3.6). Catalysed by acyl-CoA oxidase: 100159207, 100163509, 100168090.
- OPC6-CoA => trans-2-Enoyl-OPC6-CoA. OPC6-CoA + FAD <=> trans-2-Enoyl-OPC6-CoA + FADH2 (R07892, EC 1.3.3.6). Catalysed by acyl-CoA oxidase: 100159207, 100163509, 100168090.
- OPC4-CoA => trans-2-Enoyl-OPC4-CoA. OPC4-CoA + FAD <=> trans-2-Enoyl-OPC4-CoA + FADH2 (R07896, EC 1.3.3.6). Catalysed by acyl-CoA oxidase: 100159207, 100163509, 100168090.
- Phosphatidylcholine => (9Z,12Z,15Z)-Octadecatrienoic acid. Phosphatidylcholine + H2O <=> 1-Acyl-sn-glycero-3-phosphocholine + (9Z,12Z,15Z)-Octadecatrienoic acid (R07859, EC 3.1.1.4). Catalysed by secretory phospholipase A2: GIIIspla2 (100569429), 100569970; phospholipase B1, membrane-associated: 100162939; calcium-independent phospholipase A2: iPLA2-VIA (100164748).
